Cell wall organisation > hemicellulose > xylan > biosynthesis > xylosyltransferase activities > xylosyltransferase (IRX9)
Trifolium pratense, MapMan bin assignment (PLAZA 5.0)

Identifier: 21.2.2.1.3.1
Parent bin: Cell wall organisation > hemicellulose > xylan > biosynthesis > xylosyltransferase activities

Genes assigned to this bin (3):
- TPR.G12463
- TPR.G1361
- TPR.G36975
